A KEGG organism pathway
Organism: Cobetia marina (Prokaryotes > Bacteria > other Gammaproteobacteria > Cobetia)
Derived from the reference map by orthology, which does not show that the pathway is active here.

Reaction sequence 1 (genes listed for only part of it):
Step 1: CO2 + D-Ribulose 1,5-bisphosphate => 3-Phospho-D-glycerate. Reaction R00024. No gene is listed for this step.
Step 2: 3-Phospho-D-glycerate => 3-Phospho-D-glyceroyl phosphate. ATP + 3-Phospho-D-glycerate <=> ADP + 3-Phospho-D-glyceroyl phosphate (R01512, EC 2.7.2.3). Catalysed by phosphoglycerate kinase: BFX80_00370.
Step 3: 3-Phospho-D-glyceroyl phosphate => D-Glyceraldehyde 3-phosphate. D-Glyceraldehyde 3-phosphate + Orthophosphate + NAD+ <=> 3-Phospho-D-glyceroyl phosphate + NADH + H+ (R01061, EC 1.2.1.12). Catalysed by glyceraldehyde 3-phosphate dehydrogenase (phosphorylating): BFX80_04015, BFX80_12870.
Step 4: D-Glyceraldehyde 3-phosphate <=> Glycerone phosphate (R01015, EC 5.3.1.1). Catalysed by triosephosphate isomerase (TIM): BFX80_16465.
Step 5: D-Glyceraldehyde 3-phosphate + Glycerone phosphate => D-Fructose 1,6-bisphosphate. D-Fructose 1,6-bisphosphate <=> Glycerone phosphate + D-Glyceraldehyde 3-phosphate (R01068, EC 4.1.2.13). Catalysed by fructose-bisphosphate aldolase, class II: BFX80_00365.
Step 6: D-Fructose 1,6-bisphosphate => D-Fructose 6-phosphate. Reaction R00762. No gene is listed for this step.
Step 7: D-Fructose 6-phosphate + D-Glyceraldehyde 3-phosphate <=> D-Erythrose 4-phosphate + D-Xylulose 5-phosphate (R01067, EC 2.2.1.1). Catalysed by transketolase: BFX80_00380.
Step 8: D-Erythrose 4-phosphate + Glycerone phosphate => Sedoheptulose 1,7-bisphosphate. Sedoheptulose 1,7-bisphosphate <=> Glycerone phosphate + D-Erythrose 4-phosphate (R01829, EC 4.1.2.13). Catalysed by fructose-bisphosphate aldolase, class II: BFX80_00365.
Step 9: From the product of step 7: D-Erythrose 4-phosphate + D-Fructose 6-phosphate => Sedoheptulose 7-phosphate + D-Glyceraldehyde 3-phosphate. Sedoheptulose 7-phosphate + D-Glyceraldehyde 3-phosphate <=> D-Erythrose 4-phosphate + D-Fructose 6-phosphate (R08575, EC 2.2.1.2). Catalysed by transaldolase: BFX80_14400.
Step 10: From the product of step 8: Sedoheptulose 1,7-bisphosphate => Sedoheptulose 7-phosphate. Reaction R01845. No gene is listed for this step.
Step 11: Sedoheptulose 7-phosphate + D-Glyceraldehyde 3-phosphate <=> D-Ribose 5-phosphate + D-Xylulose 5-phosphate (R01641, EC 2.2.1.1). Catalysed by transketolase: BFX80_00380.
Step 12: D-Ribose 5-phosphate <=> D-Ribulose 5-phosphate (R01056, EC 5.3.1.6). Catalysed by ribose 5-phosphate isomerase A: BFX80_17065.
Step 13: From the product of step 11: D-Xylulose 5-phosphate => D-Ribulose 5-phosphate. D-Ribulose 5-phosphate <=> D-Xylulose 5-phosphate (R01529, EC 5.1.3.1). Catalysed by ribulose-phosphate 3-epimerase: BFX80_14065.
Step 14: D-Ribulose 5-phosphate => D-Ribulose 1,5-bisphosphate. ATP + D-Ribulose 5-phosphate <=> ADP + D-Ribulose 1,5-bisphosphate (R01523, EC 2.7.1.19). Catalysed by phosphoribulokinase: BFX80_15475.

Reaction sequence 2 (genes listed for only part of it):
Step 1: Phosphoenolpyruvate => Oxaloacetate. Orthophosphate + Oxaloacetate <=> H2O + Phosphoenolpyruvate + CO2 (R00345, EC 4.1.1.31). Catalysed by phosphoenolpyruvate carboxylase: BFX80_12470.
Step 2: Oxaloacetate <=> L-Aspartate. Reaction R00355. No gene is listed for this step.
Step 3: L-Aspartate <=> Oxaloacetate. Reaction R00355. No gene is listed for this step.
Step 4: Oxaloacetate => Phosphoenolpyruvate. ATP + Oxaloacetate <=> ADP + Phosphoenolpyruvate + CO2 (R00341, EC 4.1.1.49). Catalysed by phosphoenolpyruvate carboxykinase (ATP): BFX80_04400.

Further reactions:
- (S)-Malate <=> Pyruvate + CO2. (S)-Malate + NADP+ <=> Pyruvate + CO2 + NADPH + H+ (R00216, EC 1.1.1.40). Catalysed by malate dehydrogenase (oxaloacetate-decarboxylating)(NADP+): BFX80_01840.

This pathway is Carbon fixation in photosynthetic organisms - Cobetia marina.
KEGG pathway cmai00710
Class: Metabolism > Energy metabolism
